Organism: Nitrincola tibetensis. Proteins placed by automatic annotation (unreviewed entries).

Member: aconitate hydratase (EC 4.2.1.3); 2-methylisocitrate dehydratase (EC 4.2.1.99). Genes: acnB (DN062_14955, A0A364NJE0)
  citrate = D-threo-isocitrate [RHEA:10336]
  (2S,3R)-3-hydroxybutane-1,2,3-tricarboxylate = 2-methyl-cis-aconitate + H2O [RHEA:17941]
Member: methylisocitrate lyase (EC 4.1.3.30). Genes: prpB (DN062_14915, A0A364NIP5)
  (2S,3R)-3-hydroxybutane-1,2,3-tricarboxylate = pyruvate + succinate [RHEA:16809]

Pathway: propanoate degradation (organic acid metabolism) in Nitrincola tibetensis.
